A KEGG organism pathway
Organism: Geminocystis sp. NIES-3708 (Prokaryotes > Bacteria > Cyanobacteriota > Geminocystis)
Projected from a reference pathway through KEGG orthologs, so not all of it need apply to this organism.

Reaction sequence 1 (genes listed for only part of it):
Step 1: D-Glucose 1-phosphate => UDP-glucose. Reaction R00289. No gene is listed for this step.
Step 2: UDP-glucose => Amylose. Reaction R00292. No gene is listed for this step.
Step 3: From the substrate of step 1: D-Glucose 1-phosphate => ADP-glucose. ATP + D-Glucose 1-phosphate <=> Diphosphate + ADP-glucose (R00948, EC 2.7.7.27). Catalysed by glucose-1-phosphate adenylyltransferase: GM3708_2563.
Step 4: ADP-glucose => Amylose. ADP-glucose + Amylose <=> ADP + Amylose (R02421, EC 2.4.1.21). Catalysed by starch synthase: GM3708_2243, GM3708_2788.
Step 5: Amylose <=> Starch (R02110, EC 2.4.1.18). Catalysed by 1,4-alpha-glucan branching enzyme: GM3708_490, GM3708_1681; 1,4-alpha-glucan branching enzyme: GM3708_2991.

Reaction sequence 2:
Step 1: Starch => D-Glucose 1-phosphate. Starch + Orthophosphate <=> Amylose + D-Glucose 1-phosphate (R02111, EC 2.4.1.1). Catalysed by glycogen phosphorylase: GM3708_2734, GM3708_2756; 4-alpha-glucanotransferase: GM3708_2434.
Step 2: D-Glucose 1-phosphate <=> D-Glucose 6-phosphate (R08639, EC 5.4.2.2). Catalysed by phosphoglucomutase: GM3708_1574.

Further reactions:
* Starch => Maltodextrin. Starch + n H2O <=> (n+1) Maltodextrin (R11261, EC 3.2.1.68). Catalysed by isoamylase: GM3708_2137.
* D-Glucose => D-Glucose 6-phosphate. ATP + D-Glucose <=> ADP + D-Glucose 6-phosphate (R00299, EC 2.7.1.2). Catalysed by glucokinase: GM3708_3003; glucokinase: GM3708_1525.
* D-Glucose 6-phosphate <=> D-Fructose 6-phosphate (R00771, EC 5.3.1.9). Catalysed by glucose-6-phosphate isomerase: GM3708_510.
* Cellobiose => D-Glucose. Cellobiose + H2O <=> 2 D-Glucose (R00306, EC 3.2.1.21). Catalysed by beta-glucosidase: GM3708_1846.
* Cellodextrin => Cellobiose + D-Glucose. Cellodextrin + (n-2) H2O <=> (n-2) D-Glucose + Cellobiose (R02887, EC 3.2.1.21). Catalysed by beta-glucosidase: GM3708_1846.
* Starch <=> Dextrin + Maltose (R02112, EC 3.2.1.133). Catalysed by cyclomaltodextrinase / maltogenic alpha-amylase / neopullulanase: GM3708_2256.
* Maltose => D-Glucose + Amylose. Amylose + n D-Glucose <=> n Maltose (R05196, EC 2.4.1.25). Catalysed by 4-alpha-glucanotransferase: GM3708_2434.
* Starch <=> Cyclomaltodextrin (R11260, EC 2.4.1.19). Catalysed by cyclomaltodextrin glucanotransferase: GM3708_389.
* Cyclomaltodextrin => Maltodextrin. Cyclomaltodextrin + H2O <=> Maltodextrin (R03122, EC 3.2.1.54). Catalysed by cyclomaltodextrinase / maltogenic alpha-amylase / neopullulanase: GM3708_2256.
* Maltodextrin => Maltose. Maltodextrin + H2O <=> Maltose (R11262, EC 3.2.1.133). Catalysed by cyclomaltodextrinase / maltogenic alpha-amylase / neopullulanase: GM3708_2256.
* UDP-glucose => Sucrose 6'-phosphate. UDP-glucose + D-Fructose 6-phosphate <=> UDP + Sucrose 6'-phosphate (R00766, EC 2.4.1.14). Catalysed by sucrose-phosphate synthase: GM3708_1775.
* D-Fructose => D-Fructose 6-phosphate. ATP + D-Fructose <=> ADP + D-Fructose 6-phosphate (R00760, EC 2.7.1.4). Catalysed by fructokinase: GM3708_1773.
* Sucrose => D-Fructose + Amylose. Sucrose + Amylose <=> D-Fructose + Amylose (R01823, EC 2.4.1.4). Catalysed by amylosucrase: GM3708_3064.
* beta-D-Glucoside => D-Glucose. beta-D-Glucoside + H2O <=> D-Glucose + ROH (R03527, EC 3.2.1.21). Catalysed by beta-glucosidase: GM3708_1846.

The pathway described above: Starch and sucrose metabolism - Geminocystis sp. NIES-3708
KEGG pathway gee00500
Class: Metabolism > Carbohydrate metabolism

Modules complete in this genome:
* Glycogen biosynthesis, glucose-1P => glycogen/starch (M00854)
